MapMan bin: Lipid metabolism > fatty acid biosynthesis > mitochondrial fatty acid synthase (mtFAS) system > acyl carrier protein (mtACP)
Species: Aquilegia oxysepala
Database: MapMan bin assignment (PLAZA 5.0)
Identifier: 5.1.5.1
Parent bin: Lipid metabolism > fatty acid biosynthesis > mitochondrial fatty acid synthase (mtFAS) system

Genes assigned to this bin (4):
Aqoxy2G00288, Aqoxy3G02556, Aqoxy4G02339, Aqoxy4G02807
